One subsystem of EMBL GEMs Amycolatopsis australiensis DSM 44671, a genome-scale metabolic model of Amycolatopsis australiensis DSM 44671: 3 reactions and 6 genes.
The model file names no subsystems; reactions are grouped by the subsystem or pathway that their identifiers have in BiGG, VMH, KEGG or MetaCyc, so a group may be only a fragment of its pathway.

- H2O + Acetamide -> Acetate + Ammonium in the cytosol. Amidase (EC 3.5.1.4), encoded by WP_072474962.1.
- Choline + NAD+ -> Betaine aldehyde + H+ + NADH in the cytosol. Choline dehydrogenase (EC 1.1.1.1), encoded by WP_072475596.1 or WP_072476865.1 or WP_072477278.1 or WP_072479775.1.
- L-Alanine + Reduced glutathione -> Cys-Gly + 5 L Glutamyl L alanine in the cytosol. G glutamyltransferase (EC 2.3.2.2), encoded by WP_072475246.1.

Genes: WP_072474962.1, WP_072475596.1, WP_072476865.1, WP_072477278.1, WP_072479775.1, WP_072475246.1

Subsystem: Other Amino Acid Metabolism